Molybdopterin biosynthesis in Gillisia limnaea DSM 15749

Class: Cofactor biosynthesis. Proteins placed by automatic annotation (unreviewed entries).

Member: molybdopterin adenylyltransferase (EC 2.7.7.75). Genes: Gilli_2322 (H2BW34)
  molybdopterin + ATP + H(+) = adenylyl-molybdopterin + diphosphate [RHEA:31331]
Member: molybdopterin molybdotransferase (EC 2.10.1.1). Genes: Gilli_2324 (H2BW36)
  adenylyl-molybdopterin + molybdate = Mo-molybdopterin + AMP + H(+) [RHEA:35047]
Member: GTP 3',8-cyclase (EC 4.1.99.22). Genes: Gilli_2323 (H2BW35)
  GTP + AH2 + S-adenosyl-L-methionine = (8S)-3',8-cyclo-7,8-dihydroguanosine 5'-triphosphate + 5'-deoxyadenosine + L-methionine + A + H(+) [RHEA:49576]
